Urea cycle in Advenella mimigardefordensis DPN7

Class: Nitrogen metabolism. Proteins placed by automatic annotation (unreviewed entries).

Sub-pathway: L-ornithine and urea from L-arginine
Step 1 of 1: arginase (EC 3.5.3.1). Genes: MIM_c40270 (W0PM47)
  L-arginine + H2O = urea + L-ornithine [RHEA:20569]
